Tricarboxylic acid cycle in Jatropha curcas

Class: Carbohydrate metabolism. Proteins placed by automatic annotation (unreviewed entries).

Sub-pathway: succinate from succinyl-CoA (ligase route)
Step 1 of 1: succinate--CoA ligase (ADP-forming) (EC 6.2.1.5). Genes: JCGZ_17656 (A0A067JUK1), JCGZ_17418 (A0A067LBG3), JCGZ_17417 (A0A067LM05)
  succinate + ATP + CoA = succinyl-CoA + ADP + phosphate [RHEA:17661]

Sub-pathway: fumarate from succinate (eukaryal route)
Step 1 of 1: succinate dehydrogenase (EC 1.3.5.1). Genes: JCGZ_18113 (A0A067K1Y8), JCGZ_24062 (A0A067LHL7), JCGZ_10199 (A0A067LPB8)
  a quinone + succinate = fumarate + a quinol [RHEA:40523]
